Organism: Setaria viridis
Source: MapMan bin assignment (PLAZA 5.0)

Genes assigned to this bin (1):
- LOC117852980 (pentatricopeptide repeat-containing protein At4g30700)

MapMan bin: RNA processing > organelle machinery > RNA modification > C-to-U RNA editing > PPR-type RNA editing factor activities > RNA editing factor (MEF29)
Identifier: 16.11.3.3.4.22
Parent bin: RNA processing > organelle machinery > RNA modification > C-to-U RNA editing > PPR-type RNA editing factor activities
